D-ribose degradation in Aspergillus puulaauensis

Class: Carbohydrate metabolism. Proteins placed by automatic annotation (unreviewed entries).

Sub-pathway: D-ribose 5-phosphate from beta-D-ribopyranose
Step 2 of 2: ribokinase (EC 2.7.1.15). Genes: APUU_41579A (A0A7R8AQ06)
  D-ribose + ATP = D-ribose 5-phosphate + ADP + H(+) [RHEA:13697]
